Pathway: Quorum sensing - Bacillus arachidis
KEGG pathway bard02024
Organism: Bacillus arachidis (Prokaryotes > Bacteria > Bacilli > Bacillus)
The steps and any description are KEGG's general ones. This genome's genes are matched to them by orthology.
Class: Cellular Processes > Cellular community - prokaryotes

Quorum sensing (QS) is a regulatory system that allows bacteria to share information about cell density and adjust gene expression accordingly. All QS bacteria produce and release chemical signal molecules called autoinducers (AIs) that increase in concentration as a function of cell density. The most commonly studied AIs belong to one of the following three categories: acylated homoserine lactones, also referred to as AI-1, used by Gram-negative bacteria; peptide signals, used by Gram-positive bacteria; and AI-2, used by both Gram-negative and Gram-positive bacteria. QS can be divided into at least 4 steps: production of AIs by the bacterial cell; release of AIs, either actively or passively, into the surrounding environment; recognition of AIs by specific receptors; and leading to changes in gene regulation once they exceed a threshold concentration. The processes controlled by QS include virulence, competence, conjugation, antibiotic production, motility, sporulation, and biofilm formation.

Interactions and regulation (reference wiring, genes placed by orthology)
luxS is linked to R-THMF (relation type not given).
R-THMF is linked to QRY57_14965 [lsrR] (relation type not given).
QRY57_14965 [lsrR] represses expression of QRY57_14960 [lsrA], lsrB, QRY57_14955 [lsrC], QRY57_14950 [lsrD], lsrF, lsrK and QRY57_14965 [lsrR].
spo0F activates spo0A by phosphorylation.
QRY57_21895 [spo0B] activates spo0A by phosphorylation.
QRY57_26275 [papR]/QRY57_00165 [papR] is linked to QRY57_26280 [plcR] via PapR peptide.
QRY57_26280 [plcR] induces expression of QRY57_26280 [plcR], QRY57_26275 [papR]/QRY57_00165 [papR], cerA/QRY57_14455 [plc]/QRY57_06820 [plc], hblB group (hblB, QRY57_05820 [hblAB], QRY57_05805 [hblC], QRY57_05810 [hblD]), QRY57_15685 [nheA]/QRY57_15675 [nheBC]/QRY57_15680 [nheBC], QRY57_15275 [nprB]/QRY57_24835 [nprB] and QRY57_04815 [nprR]/QRY57_07445 [nprR].
QRY57_04820 [nprX] is linked to QRY57_04815 [nprR]/QRY57_07445 [nprR] via NprX peptide.

Genes
luxS (QRY57_23645): S-ribosylhomocysteine lyase LuxS [K07173; EC 4.4.1.21]
hfq (QRY57_18335): RNA chaperone Hfq [K03666]
hfq (QRY57_00560): RNA chaperone Hfq [K03666]
trpE (QRY57_07895): anthranilate synthase component I [K01657; EC 4.1.3.27]
QRY57_07900: aminodeoxychorismate/anthranilate synthase component II [K01658; EC 4.1.3.27]
lsrB (QRY57_14945): autoinducer 2 ABC transporter substrate-binding protein LsrB [K10555]
QRY57_14955: sugar ABC transporter permease [K10556]
QRY57_14950: autoinducer 2 import system permease LsrD [K10557]
QRY57_14960: sugar ABC transporter ATP-binding protein [K10558]
lsrK (QRY57_14970): autoinducer-2 kinase [K11216; EC 2.7.1.189]
QRY57_14965: sugar-binding transcriptional regulator [K11531]
lsrF (QRY57_14980): 3-hydroxy-5-phosphonooxypentane-2,4-dione thiolase [K08321; EC 2.3.1.245]
QRY57_11000: substrate-binding domain-containing protein [K01999]
QRY57_11015: branched-chain amino acid ABC transporter permease [K01997]
QRY57_11020: branched-chain amino acid ABC transporter permease [K01998]
QRY57_11005: ABC transporter ATP-binding protein [K01995]
QRY57_11010: ABC transporter ATP-binding protein [K01996]
QRY57_17140: N-acyl homoserine lactonase family protein [K13075; EC 3.1.1.81]
QRY57_13185: long-chain-fatty-acid---CoA ligase [K01897; EC 6.2.1.3]
QRY57_22285: long-chain-fatty-acid--CoA ligase [K01897; EC 6.2.1.3]
QRY57_07215: fatty acid--CoA ligase family protein [K01897; EC 6.2.1.3]
QRY57_00635: GTP cyclohydrolase II [K01497; EC 3.5.4.25]
QRY57_00630: formylglycine-generating enzyme family protein [K20333]
ribD (QRY57_20345): bifunctional diaminohydroxyphosphoribosylaminopyrimidine deaminase/5-amino-6-(5-phosphoribosylamino)uracil reductase RibD [K11752; EC 3.5.4.26, 1.1.1.193]
ribD (QRY57_00660): bifunctional diaminohydroxyphosphoribosylaminopyrimidine deaminase/5-amino-6-(5-phosphoribosylamino)uracil reductase RibD [K11752; EC 3.5.4.26, 1.1.1.193]
QRY57_12010: DMT family transporter [K09936]
QRY57_24570: thiol-activated cytolysin family protein [K11031]
QRY57_01590: thiol-activated cytolysin family protein [K11031]
QRY57_06250: thiol-activated cytolysin family protein [K11031]
QRY57_04640: response regulator transcription factor [K14983]
QRY57_11375: peptide ABC transporter substrate-binding protein [K15580]
QRY57_14370: peptide ABC transporter substrate-binding protein [K15580]
QRY57_17570: peptide ABC transporter substrate-binding protein [K15580]
QRY57_17575: peptide ABC transporter substrate-binding protein [K15580]
QRY57_17580: peptide ABC transporter substrate-binding protein [K15580]
QRY57_07610: peptide ABC transporter substrate-binding protein [K15580]
QRY57_10475: peptide ABC transporter substrate-binding protein [K15580]
QRY57_07615: ABC transporter permease [K15581]
QRY57_07620: ABC transporter permease [K15582]
QRY57_07625: ABC transporter ATP-binding protein [K15583]
QRY57_07630: ATP-binding cassette domain-containing protein [K10823]
QRY57_00985: peptidase domain-containing ABC transporter [K20344]
QRY57_02705: peptide ABC transporter substrate-binding protein [K02035]
QRY57_02880: ABC transporter substrate-binding protein [K02035]
QRY57_07640: peptide ABC transporter substrate-binding protein [K02035]
QRY57_13030: ABC transporter permease subunit [K02033]
QRY57_02885: ABC transporter permease [K02033]
QRY57_05870: ABC transporter permease subunit [K02033]
QRY57_11580: ABC transporter permease subunit [K02033]
QRY57_13035: ABC transporter permease subunit [K02034]
QRY57_02890: ABC transporter permease [K02034]
QRY57_05875: ABC transporter permease subunit [K02034]
QRY57_11575: ABC transporter permease subunit [K02034]
QRY57_02895: ABC transporter ATP-binding protein [K02031]
QRY57_02900: dipeptide ABC transporter ATP-binding protein [K02032]
QRY57_24770: membrane protein insertase YidC [K03217]
spoIIIJ (QRY57_26935): YidC family membrane integrase SpoIIIJ [K03217]
QRY57_25625: competence protein ComK [K02250]
QRY57_07325: competence protein ComK [K02250]
secDF (QRY57_21755): protein translocase subunit SecDF [K12257]
secE (QRY57_02240): preprotein translocase subunit SecE [K03073]
secG (QRY57_25055): preprotein translocase subunit SecG [K03075]
secY (QRY57_13580): preprotein translocase subunit SecY [K03076]
secY (QRY57_02415): preprotein translocase subunit SecY [K03076]
yajC (QRY57_21780): preprotein translocase subunit YajC [K03210]
secA (QRY57_25360): preprotein translocase subunit SecA [K03070; EC 7.4.2.8]
ftsY (QRY57_19005): signal recognition particle-docking protein FtsY [K03110]
ffh (QRY57_18995): signal recognition particle protein [K03106; EC 3.6.5.4]
spo0F (QRY57_26215): sporulation initiation phosphotransferase Spo0F [K02490]
QRY57_21895: sporulation initiation phosphotransferase B [K06375; EC 2.7.-.-]
spo0A (QRY57_20655): sporulation transcription factor Spo0A [K07699]
QRY57_26275: quorum-sensing peptide PapR [K20390]
QRY57_00165: hypothetical protein [K20390]
QRY57_15275: M4 family metallopeptidase [K08777; EC 3.4.24.-]
QRY57_24835: M4 family metallopeptidase [K08777; EC 3.4.24.-]
QRY57_26280: helix-turn-helix domain-containing protein [K20391]
QRY57_14455: zinc dependent phospholipase C family protein [K01114; EC 3.1.4.3]
cerA (QRY57_05170): phospholipase CerA [K01114; EC 3.1.4.3]
QRY57_06820: phospholipase C [K01114; EC 3.1.4.3]
hblB (QRY57_05815): hemolytic enterotoxin HBL binding subunit HblB [K11035]
QRY57_05820: HBL/NHE enterotoxin family protein [K11035]
QRY57_05805: HBL/NHE enterotoxin family protein [K11036]
QRY57_05810: HBL/NHE enterotoxin family protein [K11037]
QRY57_15685: HBL/NHE enterotoxin family protein [K11033]
QRY57_15675: HBL/NHE enterotoxin family protein [K11034]
QRY57_15680: HBL/NHE enterotoxin family protein [K11034]
QRY57_04815: helix-turn-helix domain-containing protein [K20480]
QRY57_07445: transcriptional regulator [K20480]
QRY57_04820: NprX family peptide pheromone [K20481]

Compounds on the reference map, across all species
Oxygen; Orthophosphate; Sulfate; Succinate semialdehyde; 4-Aminobutanoate; L-Noradrenaline; L-Adrenaline; L-Fucose; N-Butyryl-L-homoserine lactone; N-(3-Oxooctanoyl)homoserine lactone; N-Heptanoylhomoserine lactone; N-(3-Hydroxy-7-cis-tetradecenoyl)homoserine lactone; 2-Heptyl-3-hydroxy-quinolone; AI-2; 3',5'-Cyclic diGMP; CAI-1; N-Acyl-L-homoserine lactone; cis-11-Methyl-2-dodecenoic acid; 2-Heptyl-4(1H)-quinolone; N-(4-Coumaroyl)-L-homoserine lactone; (4S)-4-Hydroxy-5-phosphooxypentane-2,3-dione; N-(3-Hydroxybutanoyl)-L-homoserine lactone; N-Hexanoyl-L-homoserine lactone; N-(3-Oxohexanoyl)-L-homoserine lactone; N-Octanoyl-L-homoserine lactone; N-3-Hydroxyoctanoyl-L-homoserine lactone; N-3-Oxo-dodecanoyl-L-homoserine lactone; cis-2-Dodecenoic acid; AIP-1; CSP; CSP; Blp; SHP2; SHP3; cCF10; iCF10; cAD1; iAD1; ComX pheromone; PhrA pentapeptide; PhrC pentapeptide; PhrE pentapeptide; PhrF pentapeptide; PhrG pentapeptide; PhrH pentapeptide; PhrK pentapeptide; NprX peptide; PapR peptide; AIP-2; AIP-3; AIP-4; AgrD peptide; AgrD1 peptide; GBAP; R-THMF

Related pathways
Flagellar assembly
